Butanoate metabolism in Mobilicoccus massiliensis DSM 29065
Subsystem of AGORA2 Mobilicoccus massiliensis DSM 29065, a genome-scale metabolic model of Mobilicoccus massiliensis DSM 29065, version 2.01. It holds 9 reactions and 14 genes.
Reactions are grouped by the subsystem they have in other AGORA2 strains.

1. acyl-CoA dehydrogenase (butanoyl-CoA) (ACOAD1f), EC 1.3.3.6, 1.3.8.1, 1.3.8.7
   Butanoyl-CoA + FAD ⇌ crotonoyl-CoA(4-) + FADH2  (cytoplasm)
   Genes: BN1197_RS11205 or BN1197_RS08310 or BN1197_RS01815 or BN1197_RS10315 or BN1197_RS01285

2. (R)-3-Hydroxybutanoate:NAD+ oxidoreductase (BDH), EC 1.1.1.30
   (R)-3-hydroxybutyrate + NAD+ ⇌ Acetoacetate + H+ + NADH  (cytoplasm)
   Genes: BN1197_RS10215

3. glutaryl-CoA dehydrogenase (GLUTCOADH2), EC 1.3.8.6
   FAD + glutaryl-CoA(5-) + H+ → crotonoyl-CoA(4-) + CO2 + FADH2  (cytoplasm)
   Genes: BN1197_RS08310 or BN1197_RS10315 or BN1197_RS01815 or BN1197_RS06340

4. Hydroxymethylglutaryl-CoA lyase (HMGL), EC 4.1.3.4
   Hydroxymethylglutaryl-CoA → Acetoacetate + Acetyl-CoA  (cytoplasm)
   Genes: BN1197_RS11420

5. malate decarboxylating oxidoreductase (decarboxylating) (MALDDH), EC 1.1.1.83
   D-Malate + NAD+ → CO2 + NADH + Pyruvate  (cytoplasm)
   Genes: BN1197_RS03900

6. acetoacetyl-CoA reductase reversible (PHPB2i)
   Acetoacetyl-CoA + H+ + NADPH → (S)-3-hydroxybutanoyl-CoA(4-) + NADP+  (cytoplasm)
   Genes: BN1197_RS16425

7. (S)-3-Hydroxybutanoyl-coa[c] 3-epimerase (3HBCOAE), EC 5.1.2.3
   (S)-3-hydroxybutanoyl-CoA(4-) ⇌ (R)-3-hydroxybutanoyl-CoA(4-)  (cytoplasm)
   Genes: BN1197_RS14065

8. succinate-semialdehyde dehydrogenase (NAD), reversible (SSALxr), EC 1.2.1.16, 1.2.1.24
   H2O + NAD+ + Succinic semialdehyde ⇌ 2 H+ + NADH + Succinate  (cytoplasm)
   Genes: BN1197_RS04975

9. succinate-semialdehyde dehydrogenase (NADP), reversible (SSALyr), EC 1.2.1.16
   H2O + NADP+ + Succinic semialdehyde ⇌ 2 H+ + NADPH + Succinate  (cytoplasm)
   Genes: BN1197_RS11170 or BN1197_RS05595

Genes: BN1197_RS14065, BN1197_RS11205, BN1197_RS08310, BN1197_RS01815, BN1197_RS10315, BN1197_RS01285, BN1197_RS10215, BN1197_RS06340, BN1197_RS11420, BN1197_RS03900, BN1197_RS16425, BN1197_RS04975, BN1197_RS11170, BN1197_RS05595